# RNA biosynthesis > transcriptional regulation > AHL transcription factor superfamily

Organism: Helianthus annuus
Source: MapMan bin assignment (PLAZA 5.0)

RNA biosynthesis > transcriptional regulation > AHL transcription factor superfamily > clade-A transcription factor (AHL) (20):
- HanXRQChr01g0025011
- HanXRQChr02g0047641
- HanXRQChr03g0093831
- HanXRQChr04g0123671
- HanXRQChr05g0147691
- HanXRQChr06g0164881
- HanXRQChr06g0167421
- HanXRQChr06g0168361
- HanXRQChr08g0230511
- HanXRQChr09g0246621
- HanXRQChr09g0252801
- HanXRQChr10g0303951
- HanXRQChr11g0321681
- HanXRQChr11g0343921
- HanXRQChr13g0425181
- HanXRQChr15g0496571
- HanXRQChr16g0521641
- HanXRQChr17g0535931
- HanXRQChr17g0550201
- HanXRQChr17g0557121

RNA biosynthesis > transcriptional regulation > AHL transcription factor superfamily > clade-B transcription factor (AHL) (21):
HanXRQChr02g0047591, HanXRQChr06g0167411, HanXRQChr08g0216171, HanXRQChr03g0093871, HanXRQChr06g0165841, HanXRQChr13g0416461, HanXRQChr03g0084051, HanXRQChr15g0484111, HanXRQChr04g0122411, HanXRQChr03g0086591, HanXRQChr16g0532141, HanXRQChr15g0486161, HanXRQChr12g0367071, HanXRQChr14g0455651, HanXRQChr10g0316201, HanXRQChr07g0188601, HanXRQChr07g0187261, HanXRQChr11g0322831, HanXRQChr02g0043551, HanXRQChr14g0455611, HanXRQChr17g0535921

Identifier: 15.5.8
Parent bin: RNA biosynthesis > transcriptional regulation
Child terms with annotated genes: RNA biosynthesis > transcriptional regulation > AHL transcription factor superfamily > clade-A transcription factor (AHL) (20); RNA biosynthesis > transcriptional regulation > AHL transcription factor superfamily > clade-B transcription factor (AHL) (21)
